# Redox homeostasis > ascorbate-based redox regulation

Organism: Fragaria vesca
Source: MapMan bin assignment (PLAZA 5.0)

Redox homeostasis > ascorbate-based redox regulation > ascorbate peroxidase (APX) (8):
- FvH4_1g11490
- FvH4_3g33910
- FvH4_1g11491
- FvH4_5g36620
- FvH4_2g01310
- FvH4_6g15200
- FvH4_2g27340
- FvH4_2g29080

Redox homeostasis > ascorbate-based redox regulation > monodehydroascorbate reductase (MDAR) (4):
- FvH4_6g18190
- FvH4_3g20880
- FvH4_5g03130
- FvH4_6g50920

Redox homeostasis > ascorbate-based redox regulation > dehydroascorbate reductase (DHAR) (4):
FvH4_1g28700 FvH4_7g19940 FvH4_7g21030 FvH4_7g21040

Redox homeostasis > ascorbate-based redox regulation > glutathione reductase (GR) (2):
FvH4_2g22490, FvH4_4g00450

Redox homeostasis > ascorbate-based redox regulation > cyt-b561 electron shuttle hemoprotein (CYBASC) (4):
- FvH4_4g28220
- FvH4_4g33090
- FvH4_6g45440
- FvH4_7g29440

Redox homeostasis > ascorbate-based redox regulation > ascorbate metabolism (18):
FvH4_2g02330, FvH4_2g35130, FvH4_2g35870, FvH4_3g00781, FvH4_3g23310, FvH4_3g38280, FvH4_4g07120, FvH4_4g27070, FvH4_4g27370, FvH4_5g21090, FvH4_6g02980, FvH4_6g25110, FvH4_7g13380, FvH4_7g13630, FvH4_7g14470, FvH4_7g17510, FvH4_7g17511, FvH4_7g23380

Identifier: 10.5
Parent bin: Redox homeostasis
Child terms with annotated genes: Redox homeostasis > ascorbate-based redox regulation > ascorbate peroxidase (APX) (8); Redox homeostasis > ascorbate-based redox regulation > monodehydroascorbate reductase (MDAR) (4); Redox homeostasis > ascorbate-based redox regulation > dehydroascorbate reductase (DHAR) (4); Redox homeostasis > ascorbate-based redox regulation > glutathione reductase (GR) (2); Redox homeostasis > ascorbate-based redox regulation > cyt-b561 electron shuttle hemoprotein (CYBASC) (4); Redox homeostasis > ascorbate-based redox regulation > ascorbate metabolism (18)
